# Cell cycle organisation > mitosis and meiosis > chromatin condensation > condensin I/II complex > component CAP-C/SMC4

Organism: Tripterygium wilfordii
Source: MapMan bin assignment (PLAZA 5.0)

Genes assigned to this bin (1):
- TWI34G0415

Identifier: 13.3.1.1.1
Parent bin: Cell cycle organisation > mitosis and meiosis > chromatin condensation > condensin I/II complex
